Organism: Mannheimia bovis. Proteins placed by automatic annotation (unreviewed entries).

Sub-pathway: D-fructose 6-phosphate from N-acetylneuraminate
Step 1 of 5: N-acetylneuraminate lyase (EC 4.1.3.3). Genes: nanA (ICJ55_02185, A0A7H1C3N1)
  aceneuramate = aldehydo-N-acetyl-D-mannosamine + pyruvate [RHEA:23296]
Step 2 of 5: N-acylmannosamine kinase (EC 2.7.1.60). Genes: nanK (ICJ55_02180, A0A7H1C3N0)
  an N-acyl-D-mannosamine + ATP = an N-acyl-D-mannosamine 6-phosphate + ADP + H(+) [RHEA:23832]
Step 3 of 5: N-acylglucosamine-6-phosphate 2-epimerase (EC 5.1.3.9). Genes: nanE (ICJ55_02175, A0A7H1C3M9)
  an N-acyl-D-glucosamine 6-phosphate = an N-acyl-D-mannosamine 6-phosphate [RHEA:23932]
Step 5 of 5: glucosamine-6-phosphate deaminase (EC 3.5.99.6). Genes: nagB (ICJ55_04060, A0A7H1C4L4)
  alpha-D-glucosamine 6-phosphate + H2O = beta-D-fructose 6-phosphate + NH4(+) [RHEA:12172]

Pathway: N-acetylneuraminate degradation (amino-sugar metabolism) in Mannheimia bovis.
